A KEGG organism pathway
Organism: Salmo salar (Atlantic salmon) (Eukaryotes > Animals > Fishes > other Teleostei)
Derived from the reference map by orthology, which does not show that the pathway is active here.

Reaction sequence 1
1) L-Lysine => N6-(L-1,3-Dicarboxypropyl)-L-lysine. N6-(L-1,3-Dicarboxypropyl)-L-lysine + NADP+ + H2O <=> L-Lysine + 2-Oxoglutarate + NADPH + H+ (R00716, EC 1.5.1.8). Catalysed by alpha-aminoadipic semialdehyde synthase: aass (106584550).
2) N6-(L-1,3-Dicarboxypropyl)-L-lysine <=> L-2-Aminoadipate 6-semialdehyde. N6-(L-1,3-Dicarboxypropyl)-L-lysine + NAD+ + H2O <=> L-Glutamate + L-2-Aminoadipate 6-semialdehyde + NADH + H+ (R02313, EC 1.5.1.9). Catalysed by alpha-aminoadipic semialdehyde synthase: aass.
3) L-2-Aminoadipate 6-semialdehyde => L-2-Aminoadipate. L-2-Aminoadipate 6-semialdehyde + NAD+ + H2O <=> L-2-Aminoadipate + NADH + H+ (R03102, EC 1.2.1.31). Catalysed by aldehyde dehydrogenase family 7 member A1: aldh7a1 (100194754). Alternatively: L-2-Aminoadipate 6-semialdehyde + NADP+ + H2O <=> L-2-Aminoadipate + NADPH + H+ (R03103, EC 1.2.1.31). Catalysed by aldehyde dehydrogenase family 7 member A1: aldh7a1.
4) L-2-Aminoadipate <=> 2-Oxoadipate. L-2-Aminoadipate + 2-Oxoglutarate <=> 2-Oxoadipate + L-Glutamate (R01939, EC 2.6.1.39). Catalysed by kynurenine/2-aminoadipate aminotransferase: aadat (106608880).
5) 2-Oxoadipate + Enzyme N6-(lipoyl)lysine => [Dihydrolipoyllysine-residue succinyltransferase] S-glutaryldihydrolipoyllysine. 2-Oxoadipate + Enzyme N6-(lipoyl)lysine <=> [Dihydrolipoyllysine-residue succinyltransferase] S-glutaryldihydrolipoyllysine + CO2 (R01940, EC 1.2.4.-). Catalysed by 2-oxoadipate dehydrogenase E1 component: 106573060. Alternatively: 2-Oxoadipate + Thiamin diphosphate <=> 4-Carboxy-1-hydroxybutyryl-ThPP + CO2 (R13166, EC 1.2.4.-). Catalysed by 2-oxoadipate dehydrogenase E1 component: 106573060. Then: 4-Carboxy-1-hydroxybutyryl-ThPP + Enzyme N6-(lipoyl)lysine <=> [Dihydrolipoyllysine-residue succinyltransferase] S-glutaryldihydrolipoyllysine + Thiamin diphosphate (R13167, EC 1.2.4.-). Catalysed by 2-oxoadipate dehydrogenase E1 component: 106573060.
6) [Dihydrolipoyllysine-residue succinyltransferase] S-glutaryldihydrolipoyllysine => Glutaryl-CoA. Glutaryl-CoA + Enzyme N6-(dihydrolipoyl)lysine <=> CoA + [Dihydrolipoyllysine-residue succinyltransferase] S-glutaryldihydrolipoyllysine (R02571, EC 2.3.1.61). Catalysed by 2-oxoglutarate dehydrogenase E2 component (dihydrolipoamide succinyltransferase): 106571041, 106590001, 106608299, dlst (106611056).
Alternative to steps 5-6: 2-Oxoadipate => Glutaryl-CoA. 2-Oxoadipate + CoA + NAD+ <=> Glutaryl-CoA + CO2 + NADH + H+ (R01933, EC 1.2.1.-). Catalysed by dihydrolipoyl dehydrogenase: DLDH (106561021), DLDH (106584548); 2-oxoglutarate dehydrogenase E2 component (dihydrolipoamide succinyltransferase): 106571041, 106590001, 106608299, dlst; 2-oxoadipate dehydrogenase E1 component: 106573060.
7) New starting compound: Enzyme N6-(dihydrolipoyl)lysine => Enzyme N6-(lipoyl)lysine. Enzyme N6-(dihydrolipoyl)lysine + NAD+ <=> Enzyme N6-(lipoyl)lysine + NADH + H+ (R07618, EC 1.8.1.4). Catalysed by dihydrolipoyl dehydrogenase: DLDH.
8) From the product of step 6: Glutaryl-CoA => Crotonoyl-CoA. Glutaryl-CoA + Electron-transferring flavoprotein <=> Crotonoyl-CoA + Reduced electron-transferring flavoprotein + CO2 (R02488, EC 1.3.8.6). Catalysed by glutaryl-CoA dehydrogenase: 106564571, 106589338, GCDH (106601351), 106607075.
9) Crotonoyl-CoA => (S)-3-Hydroxybutanoyl-CoA. (S)-3-Hydroxybutanoyl-CoA <=> Crotonoyl-CoA + H2O (R03026, EC 4.2.1.17). Catalysed by enoyl-CoA hydratase: echs1 (100194570); enoyl-CoA hydratase / 3-hydroxyacyl-CoA dehydrogenase / 3,2-trans-enoyl-CoA isomerase: ehhadh (100195275); enoyl-CoA hydratase / long-chain 3-hydroxyacyl-CoA dehydrogenase: 106603767, ECHA (106611334).
10) (S)-3-Hydroxybutanoyl-CoA <=> Acetoacetyl-CoA. (S)-3-Hydroxybutanoyl-CoA + NAD+ <=> Acetoacetyl-CoA + NADH + H+ (R01975, EC 1.1.1.35). Catalysed by 3-hydroxyacyl-CoA dehydrogenase: hadh (106610339); enoyl-CoA hydratase / 3-hydroxyacyl-CoA dehydrogenase / 3,2-trans-enoyl-CoA isomerase: ehhadh.

Further reactions
Acetoacetyl-CoA => Acetyl-CoA. 2 Acetyl-CoA <=> CoA + Acetoacetyl-CoA (R00238, EC 2.3.1.9). Catalysed by acetyl-CoA C-acetyltransferase: acat2 (100194920), acat1 (106603558).
L-Pipecolate => (S)-2,3,4,5-Tetrahydropyridine-2-carboxylate. L-Pipecolate + Oxygen <=> (S)-2,3,4,5-Tetrahydropyridine-2-carboxylate + Hydrogen peroxide (R02204, EC 1.5.3.7). Catalysed by sarcosine oxidase / L-pipecolate oxidase: pipox (106613098).
Protein lysine => Procollagen 5-hydroxy-L-lysine. Protein lysine + 2-Oxoglutarate + Oxygen <=> Procollagen 5-hydroxy-L-lysine + Succinate + CO2 (R03376, EC 1.14.11.4). Catalysed by procollagen-lysine,2-oxoglutarate 5-dioxygenase 1: plod1a (106572195); procollagen-lysine,2-oxoglutarate 5-dioxygenase 2: 106579751, 106590681; lysyl hydroxylase/galactosyltransferase/glucosyltransferase: plod3 (100196315).
Procollagen 5-hydroxy-L-lysine => 5-(D-Galactosyloxy)-L-lysine-procollagen. UDP-alpha-D-galactose + Procollagen 5-hydroxy-L-lysine <=> UDP + 5-(D-Galactosyloxy)-L-lysine-procollagen (R03380, EC 2.4.1.50). Catalysed by collagen beta-1,O-galactosyltransferase: cercam (106561586), 106568423, 106584384, 106598837, 106600909, colgalt1a (106607427), colgalt2b (106613824); lysyl hydroxylase/galactosyltransferase/glucosyltransferase: plod3.
L-Hydroxylysine => 5-Phosphooxy-L-lysine. GTP + L-Hydroxylysine <=> GDP + 5-Phosphooxy-L-lysine (R03378, EC 2.7.1.81). Catalysed by hydroxylysine kinase: hykk.2 (106574169).
5-Phosphooxy-L-lysine => L-2-Aminoadipate 6-semialdehyde. 5-Phosphooxy-L-lysine + H2O <=> L-2-Aminoadipate 6-semialdehyde + Ammonia + Orthophosphate (R10270, EC 4.2.3.134). Catalysed by 5-phosphonooxy-L-lysine phospho-lyase: phykpl (100286425).
Protein lysine => Protein N6-methyl-L-lysine. Protein lysine + S-Adenosyl-L-methionine <=> Protein N6-methyl-L-lysine + S-Adenosyl-L-homocysteine (R03875, EC 2.1.1.354, 2.1.1.355, 2.1.1.356, 2.1.1.357, 2.1.1.359, 2.1.1.360, 2.1.1.361, 2.1.1.364, 2.1.1.367, 2.1.1.370, 2.1.1.371, 2.1.1.60). Catalysed by [histone H3]-lysine9 N-methyltransferase (ecotropic virus integration site 1 protein): 106580920, 106612562; [histone H3]-lysine4 N-trimethyltransferase ASH1L: ash1l (106570093), 106588182, ash1l (106605880); [histone H3]-lysine4 N-trimethyltransferase MLL1: kmt2a (106612477); [histone H3]-lysine4 N-trimethyltransferase MLL2: kmt2d (106567046), 106572669; [histone H3]-lysine4 N-trimethyltransferase MLL3: 106569192, 106579599, 106590429, 106599252; [histone H3]-lysine4 N-trimethyltransferase MLL5: 106576014, 106609379; [histone H3]-lysine9 N-trimethyltransferase SUV39H: 106566827, 106567313, 106572223, 106572377; [histone H3]-lysine9 N-trimethyltransferase EHMT: ehmt2 (100380769), ehmt1b (106563135), ehmt1a (106585429); [histone H3]-lysine4 N-trimethyltransferase SETD1: setd1ba (106564528), 106585338, 106585476, 106601535; [histone H3]-lysine36 N-trimethyltransferase: 106593284, 106593288, 106606040; [histone H3]-lysine36 N-dimethyltransferase NSD2: 106607996; [histone H3]-lysine4 N-dimethyltransferase / [histone H3]-lysine27 N-dimethyltransferase: 106580439, 106585046; [histone H3]-lysine4/36 N-trimethyltransferase SMYD: smyd3 (100195365), 106565613, smyd2 (106607928), 106611479; [histone H3]-lysine79 N-trimethyltransferase: 106584426, dot1l (106613781); [histone H4]-lysine20 N-methyltransferase SETD8: 106562505, 106568287, 106568308, kmt5ab (106585273); [histone H3]-lysine27 N-trimethyltransferase EZH2: ezh2 (106578387), 106590561; [histone H3]-lysine4 N-methyltransferase: setd7 (106604693); [histone H3]-lysine9 N-trimethyltransferase PRDM2: 106565960, prdm2a (106572143), prdm2b (106582809); [histone H3]-lysine36 N-dimethyltransferase SETMAR: setmar (106565748); [histone H3]-lysine4 N-trimethyltransferase MLL4: 106570121, kmt2bb (106577926), 106588247, 106594944, 106605615; [histone H3]-lysine36 N-dimethyltransferase NSD1: nsd1b (106568016), 106603477, 106604211, 106612244; [histone H3]-lysine27 N-trimethyltransferase EZH1: 106601045, 106607313; [histone H3]-lysine9 N-trimethyltransferase SETDB2: 106574650, 106575750; calmodulin-lysine N-methyltransferase: camkmt (106589712); [histone H4]-lysine20 N-methyltransferase PRDM6: prdm6 (106587041); [histone H3]-lysine4 N-trimethyltransferase PRDM7/9: prdm9 (100380788), 106574485, 106589631, 106605487, 106610521, 106612178; [histone H3]-lysine9 N-methyltransferase: 106566953, prdm16 (106572198).
Protein N6-methyl-L-lysine => Protein N6,N6-dimethyl-L-lysine. S-Adenosyl-L-methionine + Protein N6-methyl-L-lysine <=> S-Adenosyl-L-homocysteine + Protein N6,N6-dimethyl-L-lysine (R04866, EC 2.1.1.354, 2.1.1.355, 2.1.1.356, 2.1.1.357, 2.1.1.359, 2.1.1.360, 2.1.1.362, 2.1.1.370, 2.1.1.371, 2.1.1.60). Catalysed by [histone H3]-lysine4 N-trimethyltransferase ASH1L: ash1l, 106588182; [histone H3]-lysine4 N-trimethyltransferase MLL1: kmt2a; [histone H3]-lysine4 N-trimethyltransferase MLL2: kmt2d, 106572669; [histone H3]-lysine4 N-trimethyltransferase MLL3: 106569192, 106579599, 106590429, 106599252; [histone H3]-lysine4 N-trimethyltransferase MLL5: 106576014, 106609379; [histone H3]-lysine9 N-trimethyltransferase SUV39H: 106566827, 106567313, 106572223, 106572377; [histone H3]-lysine9 N-trimethyltransferase EHMT: ehmt2, ehmt1b, ehmt1a; [histone H3]-lysine4 N-trimethyltransferase SETD1: setd1ba, 106585338, 106585476, 106601535; [histone H3]-lysine36 N-trimethyltransferase: 106593284, 106593288, 106606040; [histone H3]-lysine36 N-dimethyltransferase NSD2: 106607996; [histone H3]-lysine4 N-dimethyltransferase / [histone H3]-lysine27 N-dimethyltransferase: 106580439, 106585046; [histone H3]-lysine4/36 N-trimethyltransferase SMYD: smyd3, 106565613, smyd2, 106611479; [histone H3]-lysine79 N-trimethyltransferase: 106584426, dot1l; [histone H4]-N-methyl-L-lysine20 N-methyltransferase: 106560809, 106573759, 106587945, 106601577, kmt5c (106601580); [histone H3]-lysine27 N-trimethyltransferase EZH2: ezh2, 106590561; [histone H3]-lysine9 N-trimethyltransferase PRDM2: 106565960, prdm2a, prdm2b; [histone H3]-lysine36 N-dimethyltransferase SETMAR: setmar; [histone H3]-lysine4 N-trimethyltransferase MLL4: 106570121, kmt2bb, 106588247, 106594944, 106605615; [histone H3]-lysine36 N-dimethyltransferase NSD1: nsd1b, 106603477, 106604211, 106612244; [histone H3]-lysine27 N-trimethyltransferase EZH1: 106601045, 106607313; [histone H3]-lysine9 N-trimethyltransferase SETDB2: 106574650, 106575750; calmodulin-lysine N-methyltransferase: camkmt; [histone H3]-lysine4 N-trimethyltransferase PRDM7/9: prdm9, 106574485, 106589631, 106605487, 106610521, 106612178.
Protein N6,N6-dimethyl-L-lysine => Protein N6,N6,N6-trimethyl-L-lysine. S-Adenosyl-L-methionine + Protein N6,N6-dimethyl-L-lysine <=> S-Adenosyl-L-homocysteine + Protein N6,N6,N6-trimethyl-L-lysine (R04867, EC 2.1.1.354, 2.1.1.355, 2.1.1.356, 2.1.1.359, 2.1.1.360, 2.1.1.366, 2.1.1.60). Catalysed by [histone H3]-lysine4 N-trimethyltransferase ASH1L: ash1l, 106588182; [histone H3]-lysine4 N-trimethyltransferase MLL1: kmt2a; [histone H3]-lysine4 N-trimethyltransferase MLL2: kmt2d, 106572669; [histone H3]-lysine4 N-trimethyltransferase MLL3: 106569192, 106579599, 106590429, 106599252; [histone H3]-lysine4 N-trimethyltransferase MLL5: 106576014, 106609379; [histone H3]-lysine9 N-trimethyltransferase SUV39H: 106566827, 106567313, 106572223, 106572377; [histone H3]-lysine9 N-trimethyltransferase EHMT: ehmt2, ehmt1b, ehmt1a; [histone H3]-N6,N6-dimethyl-lysine9 N-methyltransferase: 106574954, 106588190; [histone H3]-lysine4 N-trimethyltransferase SETD1: setd1ba, 106585338, 106585476, 106601535; [histone H3]-lysine36 N-trimethyltransferase: 106593284, 106593288, 106606040; [histone H3]-lysine36 N-dimethyltransferase NSD2: 106607996; [histone H3]-lysine4 N-dimethyltransferase / [histone H3]-lysine27 N-dimethyltransferase: 106580439, 106585046; [histone H3]-lysine4/36 N-trimethyltransferase SMYD: smyd3, 106565613, smyd2, 106611479; [histone H3]-lysine79 N-trimethyltransferase: 106584426, dot1l; [histone H3]-lysine27 N-trimethyltransferase EZH2: ezh2, 106590561; [histone H3]-lysine9 N-trimethyltransferase PRDM2: 106565960, prdm2a, prdm2b; [histone H3]-lysine4 N-trimethyltransferase MLL4: 106570121, kmt2bb, 106588247, 106594944, 106605615; [histone H3]-lysine36 N-dimethyltransferase NSD1: nsd1b, 106603477, 106604211, 106612244; [histone H3]-lysine27 N-trimethyltransferase EZH1: 106601045, 106607313; [histone H3]-lysine9 N-trimethyltransferase SETDB2: 106574650, 106575750; calmodulin-lysine N-methyltransferase: camkmt; [histone H3]-lysine4 N-trimethyltransferase PRDM7/9: prdm9, 106574485, 106589631, 106605487, 106610521, 106612178.
N6,N6,N6-Trimethyl-L-lysine => (3S)-3-Hydroxy-N6,N6,N6-trimethyl-L-lysine. N6,N6,N6-Trimethyl-L-lysine + 2-Oxoglutarate + Oxygen <=> (3S)-3-Hydroxy-N6,N6,N6-trimethyl-L-lysine + Succinate + CO2 (R03451, EC 1.14.11.8). Catalysed by trimethyllysine dioxygenase: 106563395, TMLH (106603194).
4-Trimethylammoniobutanal => 4-Trimethylammoniobutanoate. 4-Trimethylammoniobutanal + NAD+ + H2O <=> 4-Trimethylammoniobutanoate + NADH + H+ (R03283, EC 1.2.1.3, 1.2.1.47). Catalysed by aldehyde dehydrogenase (NAD+): al3a2 (100195398), aldh3a2 (100286782), ALDH2 (106578507), 106581512, aldh16a1 (106600758), aldh3a2b (106602847), 106605645, 106613311; aldehyde dehydrogenase family 9 member A1: aldh9a1a.1 (100195073); aldehyde dehydrogenase family 7 member A1: aldh7a1.
4-Trimethylammoniobutanoate => Carnitine. 4-Trimethylammoniobutanoate + 2-Oxoglutarate + Oxygen <=> Carnitine + Succinate + CO2 (R02397, EC 1.14.11.1). Catalysed by gamma-butyrobetaine dioxygenase: 106561934, 106587091.

This pathway is Lysine degradation - Salmo salar (Atlantic salmon).
KEGG pathway sasa00310
Class: Metabolism > Amino acid metabolism

Modules complete in this genome
Lysine degradation, lysine => saccharopine => acetoacetyl-CoA (M00032)
